Organism: Algoriphagus formosus. Proteins placed by automatic annotation (unreviewed entries).

Sub-pathway: protein N(6)-(lipoyl)lysine from octanoyl-[acyl-carrier-protein]
Step 1 of 2: lipoyl(octanoyl) transferase (EC 2.3.1.181). Genes: lipB (E1898_01975, A0A4V3ASC2)
  octanoyl-[ACP] + L-lysyl-[protein] = N(6)-octanoyl-L-lysyl-[protein] + holo-[ACP] + H(+) [RHEA:17665]
Step 2 of 2: lipoyl synthase (EC 2.8.1.8). Genes: lipA (E1898_06275, A0A4R5V418)
  [[Fe-S] cluster scaffold protein carrying a second [4Fe-4S](2+) cluster] + N(6)-octanoyl-L-lysyl-[protein] + 2 oxidized [2Fe-2S]-[ferredoxin] + 2 S-adenosyl-L-methionine + 4 H(+) = [[Fe-S] cluster scaffold protein] + N(6)-[(R)-dihydrolipoyl]-L-lysyl-[protein] + 4 Fe(3+) + 2 hydrogen sulfide + 2 5'-deoxyadenosine + 2 L-methionine + 2 reduced [2Fe-2S]-[ferredoxin] [RHEA:16585]

Pathway: protein lipoylation via endogenous pathway (protein modification) in Algoriphagus formosus.
